Organism: Botryotinia convoluta. Proteins placed by automatic annotation (unreviewed entries).

Member: 2-(3-amino-3-carboxypropyl)histidine synthase (EC 2.5.1.108). Genes: BCON_0354g00110 (A0A4Z1HAV8)
  L-histidyl-[translation elongation factor 2] + S-adenosyl-L-methionine = 2-[(3S)-amino-3-carboxypropyl]-L-histidyl-[translation elongation factor 2] + S-methyl-5'-thioadenosine + H(+) [RHEA:36783]
Member: diphthine methyl ester synthase (EC 2.1.1.314). Genes: BCON_0247g00120 (A0A4Z1HGK9)
  2-[(3S)-amino-3-carboxypropyl]-L-histidyl-[translation elongation factor 2] + 4 S-adenosyl-L-methionine = diphthine methyl ester-[translation elongation factor 2] + 4 S-adenosyl-L-homocysteine + 3 H(+) [RHEA:42652]
Member. Genes: BCON_0055g00290 (A0A4Z1IAI8)
  2 [3Fe-4S](0)-[protein] + 2 Fe(2+)-[Dph3] + NADH = 2 [4Fe-4S](1+)-[protein] + 2 [Dph3] + NAD(+) + H(+) [RHEA:71239]
  [3Fe-4S](1+)-[protein] + Fe(2+)-[Dph3] = [3Fe-4S](0)-[protein] + Fe(3+)-[Dph3] [RHEA:71235]
Other members. Genes: BCON_0256g00210 (A0A4Z1HL49), BCON_0016g00800 (A0A4Z1J2B6)

Pathway: peptidyl-diphthamide biosynthesis (protein modification) in Botryotinia convoluta.
